Glycerophospholipid metabolism in Phytopseudomonas straminea

Class: Membrane lipid metabolism. Proteins placed by automatic annotation (unreviewed entries).

Member: glycerol-3-phosphate dehydrogenase [NAD(P)(+)] (EC 1.1.1.94); glycerol-3-phosphate dehydrogenase (NAD(+)) (EC 1.1.1.8). Genes: gpsA (SAMN05216372_10522, A0A1I1VX45)
  sn-glycerol 3-phosphate + NAD(+) = dihydroxyacetone phosphate + NADH + H(+) [RHEA:11092]
  sn-glycerol 3-phosphate + NADP(+) = dihydroxyacetone phosphate + NADPH + H(+) [RHEA:11096]
